Tetrahydrofolate biosynthesis in Sporosarcina luteola

Class: Cofactor biosynthesis. Proteins placed by automatic annotation (unreviewed entries).

Sub-pathway: 2-amino-4-hydroxy-6-hydroxymethyl-7,8-dihydropteridine diphosphate from 7,8-dihydroneopterin triphosphate
Step 3 of 4: dihydroneopterin aldolase (EC 4.1.2.25). Genes: folB (SLU01_34060, A0A511ZCB4)
  7,8-dihydroneopterin = 6-hydroxymethyl-7,8-dihydropterin + glycolaldehyde [RHEA:10540]
Step 4 of 4: 2-amino-4-hydroxy-6-hydroxymethyldihydropteridine diphosphokinase (EC 2.7.6.3). Genes: folK (SLU01_34050, A0A511ZCE1)
  6-hydroxymethyl-7,8-dihydropterin + ATP = (7,8-dihydropterin-6-yl)methyl diphosphate + AMP + H(+) [RHEA:11412]

Sub-pathway: 7,8-dihydrofolate from 2-amino-4-hydroxy-6-hydroxymethyl-7,8-dihydropteridine diphosphate and 4-aminobenzoate
Step 1 of 2: dihydropteroate synthase (EC 2.5.1.15). Genes: sul (SLU01_34070, A0A511ZCB9)
  (7,8-dihydropterin-6-yl)methyl diphosphate + 4-aminobenzoate = 7,8-dihydropteroate + diphosphate [RHEA:19949]

Sub-pathway: 5,6,7,8-tetrahydrofolate from 7,8-dihydrofolate
Step 1 of 1: dihydrofolate reductase (EC 1.5.1.3). Genes: SLU01_09410 (A0A511Z5A4)
  (6S)-5,6,7,8-tetrahydrofolate + NADP(+) = 7,8-dihydrofolate + NADPH + H(+) [RHEA:15009]
